UMP biosynthesis via de novo pathway in Mycolicibacterium peregrinum

Class: Pyrimidine metabolism. Proteins placed by automatic annotation (unreviewed entries).

Sub-pathway: (S)-dihydroorotate from bicarbonate
Step 1 of 3: carbamoyl-phosphate synthase (glutamine-hydrolyzing) (EC 6.3.5.5); glutaminase (EC 3.5.1.2). Genes: carA (EJD98_14005, A0A4Z0HN95)
  hydrogencarbonate + L-glutamine + 2 ATP + H2O = carbamoyl phosphate + L-glutamate + 2 ADP + phosphate + 2 H(+) [RHEA:18633]
  L-glutamine + H2O = L-glutamate + NH4(+) [RHEA:15889]
Step 1 of 3: carbamoyl-phosphate synthase (glutamine-hydrolyzing) (EC 6.3.5.5); carbamoyl-phosphate synthase (ammonia) (EC 6.3.4.16). Genes: carB (EJD98_14010, A0A1X2BDJ4)
  hydrogencarbonate + L-glutamine + 2 ATP + H2O = carbamoyl phosphate + L-glutamate + 2 ADP + phosphate + 2 H(+) [RHEA:18633]
  hydrogencarbonate + NH4(+) + 2 ATP = carbamoyl phosphate + 2 ADP + phosphate + 2 H(+) [RHEA:18029]
Step 2 of 3: aspartate carbamoyltransferase (EC 2.1.3.2). Genes: pyrB (EJD98_13990, A0A1A0RGH1)
  carbamoyl phosphate + L-aspartate = N-carbamoyl-L-aspartate + phosphate + H(+) [RHEA:20013]
Step 3 of 3: dihydroorotase (EC 3.5.2.3). Genes: pyrC (EJD98_13995, A0A4Z0HLI6)
  (S)-dihydroorotate + H2O = N-carbamoyl-L-aspartate + H(+) [RHEA:24296]

Sub-pathway: orotate from (S)-dihydroorotate (quinone route)
Step 1 of 1: dihydroorotate dehydrogenase (quinone) (EC 1.3.5.2). Genes: pyrD (EJD98_18795, A0A4Z0HLY3)
  (S)-dihydroorotate + a quinone = orotate + a quinol [RHEA:30187]

Sub-pathway: UMP from orotate
Step 1 of 2: orotate phosphoribosyltransferase (EC 2.4.2.10). Genes: pyrE (EJD98_15335, A0A1X2AGJ1), pyrE (EJD98_17290, A0A4Z0HQ67)
  orotidine 5'-phosphate + diphosphate = orotate + 5-phospho-alpha-D-ribose 1-diphosphate [RHEA:10380]
Step 2 of 2: orotidine-5'-phosphate decarboxylase (EC 4.1.1.23). Genes: pyrF (EJD98_14015, A0A4Z0HLK6)
  orotidine 5'-phosphate + H(+) = UMP + CO2 [RHEA:11596]
